One subsystem of Psychrobacter_glaciei_S2_bc02_testmultiplegenomes (TheMEMOLab/SalmonMicrobialGenomeAtlas_SMGA), a genome-scale metabolic model of Psychrobacter glaciei: 5 reactions and 5 genes.
The model file names no subsystems; reactions are grouped by the subsystem or pathway that their identifiers have in BiGG, VMH, KEGG or MetaCyc, so a group may be only a fragment of its pathway.

- H+ + Molybdate + 5'-O-{[({[(5aR,8R,9aR)-2-amino-4-oxo-6-sulfanyl-7-sulfido-3,5,5a,8,9a,10-hexahydro-4H-pyrano[3,2-g]pteridin-8-yl]methoxy}phosphinato)oxy]phosphinato}adenosine => H2O + AMP + Mo-molybdopterin in the cytosol. adenylyl molybdopterin molybdate molybdate transferase AMP forming (EC 2.10.1.1), encoded by Psychrobacter_glaciei_S2_bc02__testmultiplegenomes.RAST.CDS.2892.
- Diphosphate + Carboxyadenylated-MPT-synthases => ATP + cpd27484 in the cytosol. adenylyltransferase and sulfurtransferase MOCS3 (EC 2.7.7.80), encoded by Psychrobacter_glaciei_S2_bc02__testmultiplegenomes.RAST.CDS.109.
- 2 cpd27484 + M02488 => H2O + 8-amino-2,12,12-trihydroxy-4,4a,5a,6,9,10,11,11a,12,12a-decahydro-[1,3,2]dioxaphosphinino[4',5':5,6]pyrano[3,2-g]pteridine 2-oxide + 2 Thiocarboxylated-MPT-synthases in the cytosol. thiocarboxylated molybdopterin synthase cyclic pyranopterin monophosphate sulfurtransferase (EC 2.8.1.12), encoded by Psychrobacter_glaciei_S2_bc02__testmultiplegenomes.RAST.CDS.2898.
- H2O + (8S)-3',8-cyclo-7,8-dihydroguanosine 5'-triphosphate <=> Diphosphate + 8-amino-2,12,12-trihydroxy-4,4a,5a,6,9,10,11,11a,12,12a-decahydro-[1,3,2]dioxaphosphinino[4',5':5,6]pyrano[3,2-g]pteridine 2-oxide in the cytosol. R_rxn45996 (EC 4.6.1.17), encoded by Psychrobacter_glaciei_S2_bc02__testmultiplegenomes.RAST.CDS.2896.
- S-Adenosyl-L-methionine + GTP + A(H2) <=> H+ + L-Methionine + 5'-Deoxyadenosine + an oxidized electron carrier + (8S)-3',8-cyclo-7,8-dihydroguanosine 5'-triphosphate in the cytosol. R_rxn45425 (EC 4.1.99.22), encoded by Psychrobacter_glaciei_S2_bc02__testmultiplegenomes.RAST.CDS.2893.

Genes: Psychrobacter_glaciei_S2_bc02__testmultiplegenomes.RAST.CDS.2892, Psychrobacter_glaciei_S2_bc02__testmultiplegenomes.RAST.CDS.109, Psychrobacter_glaciei_S2_bc02__testmultiplegenomes.RAST.CDS.2898, Psychrobacter_glaciei_S2_bc02__testmultiplegenomes.RAST.CDS.2893, Psychrobacter_glaciei_S2_bc02__testmultiplegenomes.RAST.CDS.2896

Subsystem: molybdenum cofactor biosynthesis